Lipid metabolism > lipid degradation > triacylglycerol lipase activities > diacyl-/triacylglycerol lipase activities
Dioscorea dumetorum, MapMan bin assignment (PLAZA 5.0)

Identifier: 5.7.1.2
Parent bin: Lipid metabolism > lipid degradation > triacylglycerol lipase activities
Child terms with annotated genes: Lipid metabolism > lipid degradation > triacylglycerol lipase activities > diacyl-/triacylglycerol lipase activities > lipase (Patatin/SDP) (4); Lipid metabolism > lipid degradation > triacylglycerol lipase activities > diacyl-/triacylglycerol lipase activities > lipase (LIP) (8); Lipid metabolism > lipid degradation > triacylglycerol lipase activities > diacyl-/triacylglycerol lipase activities > lipase (OBL) (7); Lipid metabolism > lipid degradation > triacylglycerol lipase activities > diacyl-/triacylglycerol lipase activities > lipase (ATGL) (1)

Lipid metabolism > lipid degradation > triacylglycerol lipase activities > diacyl-/triacylglycerol lipase activities > lipase (Patatin/SDP) (4):
- DDU272G0006
- DDU284G0026
- DDU323G0023
- DDU482G0060

Lipid metabolism > lipid degradation > triacylglycerol lipase activities > diacyl-/triacylglycerol lipase activities > lipase (LIP) (8):
- DDU002G0651
- DDU017G0018
- DDU407G0550
- DDU430G0028
- DDU539G0061
- DDU695G0026
- DDU722G0009
- DDU879G0520

Lipid metabolism > lipid degradation > triacylglycerol lipase activities > diacyl-/triacylglycerol lipase activities > lipase (OBL) (7):
DDU397G0005, DDU484G0002, DDU440G0231, DDU539G0006, DDU049G0187, DDU049G0020, DDU482G0014

Lipid metabolism > lipid degradation > triacylglycerol lipase activities > diacyl-/triacylglycerol lipase activities > lipase (ATGL) (1):
DDU272G0078
